Hypericibacter-adhaerens (paromita98/RECONSTRUCTION-OF-GENOME-SCALE-METABOLIC-MODEL): phenylpropanoid biosynthesis
Organism: Hypericibacter adhaerens
12 reactions and 7 genes.

1. 4-Coumarate:CoA ligase (AMP-forming), EC 6.2.1.12
   ATP + CoA + 4-Coumarate → PPi + H+ + AMP + 4-Coumaroyl-CoA  (cytosol)
   Genes: NZ_CP042582_1_5336365_5334329

2. Caffeate:CoA ligase (AMP-forming), EC 6.2.1.12
   ATP + CoA + Caffeate → PPi + H+ + AMP + Caffeoyl-CoA  (cytosol)
   Genes: NZ_CP042582_1_5336365_5334329

3. Ferulate:CoA ligase (AMP-forming), EC 6.2.1.34
   ATP + CoA + Ferulate → PPi + H+ + AMP + Feruloyl-CoA  (cytosol)
   Genes: NZ_CP042582_1_1697096_1695576 or NZ_CP042582_1_2028288_2026864 or NZ_CP042582_1_4995537_4996955 or NZ_CP042582_1_5336365_5334329 or NZ_CP042582_1_5761591_5760182

4. Sinapate:CoA ligase (AMP-forming), EC 6.2.1.12
   ATP + CoA + Sinapate → PPi + H+ + AMP + Sinapoyl-CoA  (cytosol)
   Genes: NZ_CP042582_1_5336365_5334329

5. trans-Cinnamate:CoA ligase (AMP-forming), EC 6.2.1.12
   ATP + CoA + (E)-Cinnamate → PPi + H+ + AMP + Cinnamoyl-CoA  (cytosol)
   Genes: NZ_CP042582_1_5336365_5334329

6. coniferyl alcohol:NADP+ oxidoreductase, EC 1.1.1.195
   NADP + Coniferol ⇌ H+ + NADPH + Ferulaldehyde  (cytosol)
   Genes: NZ_CP042582_1_2697310_2696267 or NZ_CP042582_1_646748_647908

7. cinnamyl-alcohol:NADP+ oxidoreductase, EC 1.1.1.195
   H+ + NADPH + Cinnamaldehyde ⇌ NADP + Styrylcarbinol  (cytosol)
   Genes: NZ_CP042582_1_2697310_2696267 or NZ_CP042582_1_646748_647908

8. Sinapyl alcohol:NADP+ oxidoreductase, EC 1.1.1.195
   H+ + NADPH + Sinapaldehyde ⇌ NADP + Sinapyl alcohol  (cytosol)
   Genes: NZ_CP042582_1_2697310_2696267 or NZ_CP042582_1_646748_647908

9. 4-Coumaryl alcohol:NADP+ oxidoreductase, EC 1.1.1.195
   H+ + NADPH + p-Coumaraldehyde ⇌ NADP + p-Coumaryl alcohol  (cytosol)
   Genes: NZ_CP042582_1_2697310_2696267 or NZ_CP042582_1_646748_647908

10. cinnamyl-alcohol:NADP+ oxidoreductase, EC 1.1.1.195
   H+ + NADPH + 5-Hydroxyconiferaldehyde ⇌ NADP + 5-Hydroxyconiferyl alcohol  (cytosol)
   Genes: NZ_CP042582_1_2697310_2696267 or NZ_CP042582_1_646748_647908

11. cinnamyl-alcohol:NADP+ oxidoreductase, EC 1.1.1.195
   H+ + NADPH + Caffeyl aldehyde ⇌ NADP + Caffeyl alcohol  (cytosol)
   Genes: NZ_CP042582_1_2697310_2696267 or NZ_CP042582_1_646748_647908

12. 4-coumarate:CoA ligase (AMP-forming), EC 6.2.1.12
   ATP + CoA + 5-Hydroxyferulate → PPi + AMP + 5-Hydroxyferuloyl-CoA  (cytosol)
   Genes: NZ_CP042582_1_5336365_5334329

Genes: NZ_CP042582_1_5336365_5334329, NZ_CP042582_1_1697096_1695576, NZ_CP042582_1_2028288_2026864, NZ_CP042582_1_4995537_4996955, NZ_CP042582_1_5761591_5760182, NZ_CP042582_1_2697310_2696267, NZ_CP042582_1_646748_647908